Valine, leucine and isoleucine degradation - Terrisporobacter mayombei
KEGG pathway tmy00280
Organism: Terrisporobacter mayombei (Prokaryotes > Bacteria > Clostridia > Terrisporobacter)
Derived from the reference map by orthology, which does not show that the pathway is active here.
Class: Metabolism > Amino acid metabolism

## Propanoyl-CoA metabolism, propanoyl-CoA => succinyl-CoA (module M00741, partly present)
Step 1: Propanoyl-CoA => (S)-Methylmalonyl-CoA. Reaction R01859. No gene is listed for this step.
Step 2: (S)-Methylmalonyl-CoA <=> (R)-Methylmalonyl-CoA. (R)-Methylmalonyl-CoA <=> (S)-Methylmalonyl-CoA (R02765, EC 5.1.99.1). Catalysed by methylmalonyl-CoA/ethylmalonyl-CoA epimerase: epi (TEMA_35920).
Step 3: (R)-Methylmalonyl-CoA <=> Succinyl-CoA (R00833, EC 5.4.99.2). Catalysed by methylmalonyl-CoA mutase, N-terminal domain: scpA_2 (TEMA_35890); methylmalonyl-CoA mutase, C-terminal domain: mcm (TEMA_35900).

## Further reactions
  L-Leucine <=> 4-Methyl-2-oxopentanoate. L-Leucine + 2-Oxoglutarate <=> 4-Methyl-2-oxopentanoate + L-Glutamate (R01090, EC 2.6.1.42). Catalysed by branched-chain amino acid aminotransferase: ilvE (TEMA_22700).
  Enzyme N6-(dihydrolipoyl)lysine => Enzyme N6-(lipoyl)lysine. Enzyme N6-(dihydrolipoyl)lysine + NAD+ <=> Enzyme N6-(lipoyl)lysine + NADH + H+ (R07618, EC 1.8.1.4). Catalysed by dihydrolipoyl dehydrogenase: lpdA (TEMA_26100).
  L-Valine <=> 3-Methyl-2-oxobutanoic acid. L-Valine + 2-Oxoglutarate <=> 3-Methyl-2-oxobutanoic acid + L-Glutamate (R01214, EC 2.6.1.42). Catalysed by branched-chain amino acid aminotransferase: ilvE.
  L-Isoleucine <=> (S)-3-Methyl-2-oxopentanoic acid. L-Isoleucine + 2-Oxoglutarate <=> (S)-3-Methyl-2-oxopentanoic acid + L-Glutamate (R02199, EC 2.6.1.42). Catalysed by branched-chain amino acid aminotransferase: ilvE.
